# Mannose type O-glycan biosynthesis - Fusarium falciforme
KEGG pathway ffc00515
Organism: Fusarium falciforme (Eukaryotes > Fungi > Ascomycetes > Sordariomycetes)
Projected from a reference pathway through KEGG orthologs, so not all of it need apply to this organism.
Class: Metabolism > Glycan biosynthesis and metabolism

Reactions
- Dolichyl phosphate D-mannose + [Protein]-L-serine => (Man)1 (Ser/Thr)1. Dolichyl phosphate D-mannose + [Protein]-L-serine <=> Dolichyl phosphate + G13027 (R07620, EC 2.4.1.109). Catalysed by dolichyl-phosphate-mannose-protein mannosyltransferase: NCS54_00029900, NCS54_00090100, NCS54_00439800.
